# Lysine biosynthesis - Desulfomarina profundi
KEGG pathway dbk00300
Organism: Desulfomarina profundi (Prokaryotes > Bacteria > Thermodesulfobacteriota > Desulfomarina)
The steps and any description are KEGG's general ones. This genome's genes are matched to them by orthology.
Class: Metabolism > Amino acid metabolism

[Lysine biosynthesis, DAP aminotransferase pathway, aspartate => lysine (module M00527, complete in this genome)]
(1) L-Aspartate => 4-Phospho-L-aspartate. ATP + L-Aspartate <=> ADP + 4-Phospho-L-aspartate (R00480, EC 2.7.2.4). Catalysed by aspartate kinase: DGMP_33250.
(2) 4-Phospho-L-aspartate => L-Aspartate 4-semialdehyde. L-Aspartate 4-semialdehyde + Orthophosphate + NADP+ <=> 4-Phospho-L-aspartate + NADPH + H+ (R02291, EC 1.2.1.11). Catalysed by aspartate-semialdehyde dehydrogenase: asd (DGMP_17480).
(3) L-Aspartate 4-semialdehyde => (2S,4S)-4-Hydroxy-2,3,4,5-tetrahydrodipicolinate. L-Aspartate 4-semialdehyde + Pyruvate <=> (2S,4S)-4-Hydroxy-2,3,4,5-tetrahydrodipicolinate + H2O (R10147, EC 4.3.3.7). Catalysed by 4-hydroxy-tetrahydrodipicolinate synthase: dapA (DGMP_35780).
(4) (2S,4S)-4-Hydroxy-2,3,4,5-tetrahydrodipicolinate => 2,3,4,5-Tetrahydrodipicolinate. 2,3,4,5-Tetrahydrodipicolinate + NAD+ + H2O <=> (2S,4S)-4-Hydroxy-2,3,4,5-tetrahydrodipicolinate + NADH + H+ (R04198, EC 1.17.1.8). Catalysed by 4-hydroxy-tetrahydrodipicolinate reductase: dapB1 (DGMP_35790). Alternatively: 2,3,4,5-Tetrahydrodipicolinate + NADP+ + H2O <=> (2S,4S)-4-Hydroxy-2,3,4,5-tetrahydrodipicolinate + NADPH + H+ (R04199, EC 1.17.1.8). Catalysed by 4-hydroxy-tetrahydrodipicolinate reductase: dapB1.
(5) 2,3,4,5-Tetrahydrodipicolinate <=> LL-2,6-Diaminoheptanedioate. LL-2,6-Diaminoheptanedioate + 2-Oxoglutarate <=> 2,3,4,5-Tetrahydrodipicolinate + L-Glutamate + H2O (R07613, EC 2.6.1.83). Catalysed by LL-diaminopimelate aminotransferase: DGMP_14630.
(6) LL-2,6-Diaminoheptanedioate <=> meso-2,6-Diaminoheptanedioate (R02735, EC 5.1.1.7). Catalysed by diaminopimelate epimerase: dapF (DGMP_35770).
(7) meso-2,6-Diaminoheptanedioate => L-Lysine. meso-2,6-Diaminoheptanedioate <=> L-Lysine + CO2 (R00451, EC 4.1.1.20). Catalysed by diaminopimelate decarboxylase: lysA (DGMP_07710).

[Lysine biosynthesis, succinyl-DAP pathway, aspartate => lysine (module M00016, partly present)]
(1) L-Aspartate => 4-Phospho-L-aspartate. Reaction R00480 (DGMP_33250), as in step 1 of module M00527.
(2) 4-Phospho-L-aspartate => L-Aspartate 4-semialdehyde. Reaction R02291 (asd), as in step 2 of module M00527.
(3) L-Aspartate 4-semialdehyde => (2S,4S)-4-Hydroxy-2,3,4,5-tetrahydrodipicolinate. Reaction R10147 (dapA), as in step 3 of module M00527.
(4) (2S,4S)-4-Hydroxy-2,3,4,5-tetrahydrodipicolinate => 2,3,4,5-Tetrahydrodipicolinate. Reaction R04198 (dapB1), as in step 4 of module M00527. Alternatively: Reaction R04199 (dapB1), as in step 4 of module M00527.
(5) 2,3,4,5-Tetrahydrodipicolinate => N-Succinyl-2-L-amino-6-oxoheptanedioate. Reaction R04365. No gene is listed for this step.
(6) N-Succinyl-2-L-amino-6-oxoheptanedioate <=> N-Succinyl-LL-2,6-diaminoheptanedioate. N-Succinyl-LL-2,6-diaminoheptanedioate + 2-Oxoglutarate <=> N-Succinyl-2-L-amino-6-oxoheptanedioate + L-Glutamate (R04475, EC 2.6.1.17). Catalysed by acetylornithine/N-succinyldiaminopimelate aminotransferase: argD_2 (DGMP_35720).
(7) N-Succinyl-LL-2,6-diaminoheptanedioate => LL-2,6-Diaminoheptanedioate. N-Succinyl-LL-2,6-diaminoheptanedioate + H2O <=> Succinate + LL-2,6-Diaminoheptanedioate (R02734, EC 3.5.1.18). Catalysed by succinyl-diaminopimelate desuccinylase: dapE (DGMP_27150).
(8) LL-2,6-Diaminoheptanedioate <=> meso-2,6-Diaminoheptanedioate. Reaction R02735 (dapF), as in step 6 of module M00527.
(9) meso-2,6-Diaminoheptanedioate => L-Lysine. Reaction R00451 (lysA), as in step 7 of module M00527.

[Further reactions]
- 2-Oxoadipate <=> L-2-Aminoadipate. L-2-Aminoadipate + 2-Oxoglutarate <=> 2-Oxoadipate + L-Glutamate (R01939, EC 2.6.1.39). Catalysed by 2-aminoadipate transaminase: DGMP_20140.
- meso-2,6-Diaminoheptanedioate => UDP-N-acetylmuramoyl-L-alanyl-gamma-D-glutamyl-meso-2,6-diaminopimelate. ATP + UDP-N-acetylmuramoyl-L-alanyl-D-glutamate + meso-2,6-Diaminoheptanedioate <=> ADP + Orthophosphate + UDP-N-acetylmuramoyl-L-alanyl-gamma-D-glutamyl-meso-2,6-diaminopimelate (R02788, EC 6.3.2.13). Catalysed by MurE/MurF fusion protein: murE (DGMP_07010).
- UDP-N-acetylmuramoyl-L-alanyl-gamma-D-glutamyl-meso-2,6-diaminopimelate => UDP-N-acetylmuramoyl-L-alanyl-D-glutamyl-6-carboxy-L-lysyl-D-alanyl-D-alanine. ATP + UDP-N-acetylmuramoyl-L-alanyl-gamma-D-glutamyl-meso-2,6-diaminopimelate + D-Alanyl-D-alanine <=> ADP + Orthophosphate + UDP-N-acetylmuramoyl-L-alanyl-D-glutamyl-6-carboxy-L-lysyl-D-alanyl-D-alanine (R04617, EC 6.3.2.10). Catalysed by MurE/MurF fusion protein: murE.
- L-Homoserine <=> L-Aspartate 4-semialdehyde. L-Homoserine + NAD+ <=> L-Aspartate 4-semialdehyde + NADH + H+ (R01773, EC 1.1.1.3). Catalysed by homoserine dehydrogenase: hom (DGMP_28280).
- L-Homoserine <=> L-Aspartate 4-semialdehyde. L-Homoserine + NADP+ <=> L-Aspartate 4-semialdehyde + NADPH + H+ (R01775, EC 1.1.1.3). Catalysed by homoserine dehydrogenase: hom.

[Compounds on the reference map, across all species]
Acetyl-CoA; 2-Oxoglutarate; L-Lysine; L-Aspartate; L-Homoserine; 2-Oxoadipate; L-Aspartate 4-semialdehyde; N6-(L-1,3-Dicarboxypropyl)-L-lysine; LL-2,6-Diaminoheptanedioate; meso-2,6-Diaminoheptanedioate; L-2-Aminoadipate; (R)-2-Hydroxybutane-1,2,4-tricarboxylate; 4-Phospho-L-aspartate; L-2-Amino-6-oxoheptanedioate; 2,3,4,5-Tetrahydrodipicolinate; (Z)-But-1-ene-1,2,4-tricarboxylate; L-2-Aminoadipate 6-semialdehyde; N6-Acetyl-LL-2,6-diaminoheptanedioate; N-Succinyl-LL-2,6-diaminoheptanedioate; N-Succinyl-2-L-amino-6-oxoheptanedioate; UDP-N-acetylmuramoyl-L-alanyl-gamma-D-glutamyl-meso-2,6-diaminopimelate; UDP-N-acetylmuramoyl-L-alanyl-D-glutamyl-6-carboxy-L-lysyl-D-alanyl-D-alanine; alpha-Aminoadipoyl-S-acyl enzyme; N-Acetyl-L-2-amino-6-oxopimelate; L-2-Aminoadipate adenylate; Homoisocitrate; L-Pyrrolysine; LysW-gamma-L-alpha-aminoadipate; LysW-gamma-L-alpha-aminoadipyl 6-phosphate; LysW-gamma-L-alpha-aminoadipate 6-semialdehyde; LysW-gamma-L-lysine; (2S,4S)-4-Hydroxy-2,3,4,5-tetrahydrodipicolinate; (2R,3R)-3-Methylornithine; (2R,3R)-3-Methylornithinyl-N6-lysine; (2R,3R)-3-Methylglutamyl-5-semialdehyde-N6-lysine

[Modules complete in this genome]
- Lysine biosynthesis, DAP aminotransferase pathway, aspartate => lysine (M00527)

[Related pathways]
- Glycolysis / Gluconeogenesis; Citrate cycle (TCA cycle); Alanine, aspartate and glutamate metabolism; Glycine, serine and threonine metabolism; Lysine degradation; Peptidoglycan biosynthesis; Pyruvate metabolism
